Coenzyme A biosynthesis in Actinopolyspora mzabensis

Class: Cofactor biosynthesis. Proteins placed by automatic annotation (unreviewed entries).

Sub-pathway: CoA from (R)-pantothenate
Step 1 of 5: pantothenate kinase (EC 2.7.1.33). Genes: coaX (SAMN04487820_106340, A0A1G9B0K0)
  (R)-pantothenate + ATP = (R)-4'-phosphopantothenate + ADP + H(+) [RHEA:16373]
Step 3 of 5: phosphopantothenoylcysteine decarboxylase (EC 4.1.1.36); phosphopantothenate--cysteine ligase (CTP) (EC 6.3.2.5). Genes: coaBC (SAMN04487820_1072, A0A1G9B891)
  N-[(R)-4-phosphopantothenoyl]-L-cysteine + H(+) = (R)-4'-phosphopantetheine + CO2 [RHEA:16793]
  (R)-4'-phosphopantothenate + L-cysteine + CTP = N-[(R)-4-phosphopantothenoyl]-L-cysteine + CMP + diphosphate + H(+) [RHEA:19397]
Step 4 of 5: pantetheine-phosphate adenylyltransferase (EC 2.7.7.3). Genes: coaD (SAMN04487820_11450, A0A1G9F8X4)
  (R)-4'-phosphopantetheine + ATP + H(+) = 3'-dephospho-CoA + diphosphate [RHEA:19801]
Step 5 of 5: dephospho-CoA kinase (EC 2.7.1.24). Genes: coaE (SAMN04487820_104279, A0A1G8Z7G8)
  3'-dephospho-CoA + ATP = ADP + CoA + H(+) [RHEA:18245]
